Phototransduction - fly - Mesocricetus auratus (golden hamster)
KEGG pathway maua04745
Organism: Mesocricetus auratus (golden hamster) (Eukaryotes > Animals > Mammals > Rodents)
Derived from the reference map by orthology, which does not show that the pathway is active here.
Class: Organismal Systems > Sensory system

## Interactions and regulation (reference wiring, genes placed by orthology)
* Calm3 group (Calm3, Calm1, Calm2, Calml4, Calml6, 101825969 [CALM], 101833206 [CALM], 101840179 [CALM], 101840457 [CALM], 121136988 [CALM]) binds Myo3b/Myo3a.
* Myo3b/Myo3a binds Actg1/Actb.
* Gnaq/Gng13 activates Plcb1 group (Plcb1, Plcb3, Plcb4, Plcb2).
* Plcb1 group activates Diacylglycerol and D-myo-Inositol 1,4,5-trisphosphate.
* Diacylglycerol activates Prkca.
* Prkca activates Trpc4 by phosphorylation.
* D-myo-Inositol 1,4,5-trisphosphate activates Itpr1.
* Arachidonate activates Trpc4.
* Calcium cation activates Prkca.
* Calcium cation binds Calm3 group.
* Calcium cation acts indirectly on Trpc4.

## Genes
* Grk2 (101825875): beta-adrenergic receptor kinase 1 [K00910; EC 2.7.11.15]
* Grk3 (101842273): LOW QUALITY PROTEIN: beta-adrenergic receptor kinase 2 [K00910; EC 2.7.11.15]
* Calm3 (101823161): calmodulin-3 [K02183]
* 101825969: calmodulin-1-like [K02183]
* Calm1 (101828975): calmodulin-1 [K02183]
* Calm2 (101832379): calmodulin-2 [K02183]
* 101833206: calmodulin-A-like [K02183]
* Calml4 (101834468): calmodulin-like protein 4 [K02183]
* 101840179: calmodulin-like protein 3 [K02183]
* 101840457: calmodulin-4 [K02183]
* Calml6 (121135759): calmodulin-like protein 6 [K02183]
* 121136988: calmodulin-alpha-like [K02183]
* Prkca (101837515): protein kinase C alpha type isoform X1 [K02677; EC 2.7.11.13]
* Camk2g (101830635): calcium/calmodulin-dependent protein kinase type II subunit gamma isoform X5 [K04515; EC 2.7.11.17]
* Camk2d (101833285): calcium/calmodulin-dependent protein kinase type II subunit delta isoform X1 [K04515; EC 2.7.11.17]
* Camk2b (101833722): calcium/calmodulin-dependent protein kinase type II subunit beta isoform X13 [K04515; EC 2.7.11.17]
* Camk2a (101841273): calcium/calmodulin-dependent protein kinase type II subunit alpha isoform X1 [K04515; EC 2.7.11.17]
* Gng13 (101841484): guanine nucleotide-binding protein G(I)/G(S)/G(O) subunit gamma-13 [K04547]
* Gnaq (101825355): guanine nucleotide-binding protein G(q) subunit alpha [K04634]
* Itpr1 (101836776): inositol 1,4,5-trisphosphate receptor type 1 isoform X2 [K04958]
* Trpc4 (101824804): transient receptor potential cation channel subfamily C member 4 [K04967]
* Actg1 (101839375): actin, cytoplasmic 2 [K05692]
* Actb (101844587): actin, cytoplasmic 1 [K05692]
* Plcb1 (101830949): 1-phosphatidylinositol 4,5-bisphosphate phosphodiesterase beta-1 isoform X1 [K05858; EC 3.1.4.11]
* Plcb3 (101834401): 1-phosphatidylinositol 4,5-bisphosphate phosphodiesterase beta-3 isoform X1 [K05858; EC 3.1.4.11]
* Plcb4 (101834708): 1-phosphatidylinositol 4,5-bisphosphate phosphodiesterase beta-4 isoform X1 [K05858; EC 3.1.4.11]
* Plcb2 (101842030): 1-phosphatidylinositol 4,5-bisphosphate phosphodiesterase beta-2 isoform X1 [K05858; EC 3.1.4.11]
* Myo3b (101842572): myosin-IIIb [K08834; EC 2.7.11.1]
* Myo3a (101842906): myosin-IIIa isoform X1 [K08834; EC 2.7.11.1]
* Daglb (101839591): diacylglycerol lipase-beta isoform X1 [K13806; EC 3.1.1.116]
* Dagla (101843259): diacylglycerol lipase-alpha [K13806; EC 3.1.1.116]
* Ppef2 (101833313): serine/threonine-protein phosphatase with EF-hands 2 [K13807; EC 3.1.3.16]
* Ppef1 (101841545): serine/threonine-protein phosphatase with EF-hands 1 [K13807; EC 3.1.3.16]
